Organism: Piliocolobus tephrosceles. Proteins placed by automatic annotation (unreviewed entries).

Sub-pathway: 5-amino-1-(5-phospho-D-ribosyl)imidazole from N(2)-formyl-N(1)-(5-phospho-D-ribosyl)glycinamide
Step 2 of 2: phosphoribosylformylglycinamidine cyclo-ligase (EC 6.3.3.1); phosphoribosylamine--glycine ligase (EC 6.3.4.13); phosphoribosylglycinamide formyltransferase 1 (EC 2.1.2.2). Genes: GART (A0A8C9GSH8)
  2-formamido-N(1)-(5-O-phospho-beta-D-ribosyl)acetamidine + ATP = 5-amino-1-(5-phospho-beta-D-ribosyl)imidazole + ADP + phosphate + H(+) [RHEA:23032]
  5-phospho-beta-D-ribosylamine + glycine + ATP = N(1)-(5-phospho-beta-D-ribosyl)glycinamide + ADP + phosphate + H(+) [RHEA:17453]
  N(1)-(5-phospho-beta-D-ribosyl)glycinamide + (6R)-10-formyltetrahydrofolate = N(2)-formyl-N(1)-(5-phospho-beta-D-ribosyl)glycinamide + (6S)-5,6,7,8-tetrahydrofolate + H(+) [RHEA:15053]

Sub-pathway: 5-amino-1-(5-phospho-D-ribosyl)imidazole-4-carboxamide from 5-amino-1-(5-phospho-D-ribosyl)imidazole-4-carboxylate
Step 1 of 2: phosphoribosylaminoimidazolesuccinocarboxamide synthase (EC 6.3.2.6); phosphoribosylaminoimidazole carboxylase (EC 4.1.1.21). Genes: PAICS (A0A8C9HVI8)
  5-amino-1-(5-phospho-D-ribosyl)imidazole-4-carboxylate + L-aspartate + ATP = (2S)-2-[5-amino-1-(5-phospho-beta-D-ribosyl)imidazole-4-carboxamido]succinate + ADP + phosphate + 2 H(+) [RHEA:22628]
  5-amino-1-(5-phospho-D-ribosyl)imidazole-4-carboxylate + H(+) = 5-amino-1-(5-phospho-beta-D-ribosyl)imidazole + CO2 [RHEA:10792]
Step 2 of 2: adenylosuccinate lyase (EC 4.3.2.2). Genes: ADSL (A0A8C9ISB6)
  N(6)-(1,2-dicarboxyethyl)-AMP = fumarate + AMP [RHEA:16853]
  (2S)-2-[5-amino-1-(5-phospho-beta-D-ribosyl)imidazole-4-carboxamido]succinate = 5-amino-1-(5-phospho-beta-D-ribosyl)imidazole-4-carboxamide + fumarate [RHEA:23920]
Step 2 of 2: adenylosuccinate lyase (EC 4.3.2.2). Genes: ADSL (A0A8C9IDH4)
  (2S)-2-[5-amino-1-(5-phospho-beta-D-ribosyl)imidazole-4-carboxamido]succinate = 5-amino-1-(5-phospho-beta-D-ribosyl)imidazole-4-carboxamide + fumarate [RHEA:23920]
  N(6)-(1,2-dicarboxyethyl)-AMP = fumarate + AMP [RHEA:16853]

Sub-pathway: IMP from 5-formamido-1-(5-phospho-D-ribosyl)imidazole-4-carboxamide
Step 1 of 1: IMP cyclohydrolase (EC 3.5.4.10); phosphoribosylaminoimidazolecarboxamide formyltransferase (EC 2.1.2.3). Genes: ATIC (A0A8C9IXR7)
  IMP + H2O = 5-formamido-1-(5-phospho-D-ribosyl)imidazole-4-carboxamide [RHEA:18445]
  (6R)-10-formyltetrahydrofolate + 5-amino-1-(5-phospho-beta-D-ribosyl)imidazole-4-carboxamide = 5-formamido-1-(5-phospho-D-ribosyl)imidazole-4-carboxamide + (6S)-5,6,7,8-tetrahydrofolate [RHEA:22192]
  10-formyldihydrofolate + 5-amino-1-(5-phospho-beta-D-ribosyl)imidazole-4-carboxamide = 5-formamido-1-(5-phospho-D-ribosyl)imidazole-4-carboxamide + 7,8-dihydrofolate [RHEA:59144]

Sub-pathway: N(1)-(5-phospho-D-ribosyl)glycinamide from 5-phospho-alpha-D-ribose 1-diphosphate
Step 1 of 2: amidophosphoribosyltransferase (EC 2.4.2.14). Genes: PPAT (A0A8C9I156)
  5-phospho-beta-D-ribosylamine + L-glutamate + diphosphate = 5-phospho-alpha-D-ribose 1-diphosphate + L-glutamine + H2O [RHEA:14905]

Not placed at a step:
Other members. Genes: PFAS (A0A8C9LJ04)

Pathway: IMP biosynthesis via de novo pathway (purine metabolism) in Piliocolobus tephrosceles.
